DUMP biosynthesis in Capsicum baccatum

Class: Pyrimidine metabolism. Proteins placed by automatic annotation (unreviewed entries).

Sub-pathway: dUMP from dCTP (dUTP route)
Step 2 of 2: dUTP diphosphatase (EC 3.6.1.23). Genes: CQW23_31346 (A0A2G2V7W6), CQW23_20101 (A0A2G2W7R1), CQW23_10942 (A0A2G2X151)
  dUTP + H2O = dUMP + diphosphate + H(+) [RHEA:10248]
